Siroheme biosynthesis in Sinimarinibacterium flocculans

Class: Porphyrin-containing compound metabolism. Proteins placed by automatic annotation (unreviewed entries).

Sub-pathway: precorrin-2 from uroporphyrinogen III
Step 1 of 1: uroporphyrinogen-III C-methyltransferase (EC 2.1.1.107); precorrin-2 dehydrogenase (EC 1.3.1.76); sirohydrochlorin ferrochelatase (EC 4.99.1.4). Genes: cysG (C8D93_101105, A0A318EE76)
  uroporphyrinogen III + 2 S-adenosyl-L-methionine = precorrin-2 + 2 S-adenosyl-L-homocysteine + H(+) [RHEA:32459]
  precorrin-2 + NAD(+) = sirohydrochlorin + NADH + 2 H(+) [RHEA:15613]
  siroheme + 2 H(+) = sirohydrochlorin + Fe(2+) [RHEA:24360]
